# Lipid metabolism > lipid trafficking > endoplasmic reticulum-plastid lipid transfer > phospholipid transverse translocation

Organism: Cucumis sativus
Source: MapMan bin assignment (MapMan store resource 536)

Lipid metabolism > lipid trafficking > endoplasmic reticulum-plastid lipid transfer > phospholipid transverse translocation > ALA-ALIS flippase complex (13):
csav3_7g034680, csav3_1g006390, csav3_7g005820, csav3_6g004510, csav3_4g027210, csav3_5g032080, csav3_6g004500, csav3_1g006380, csav3_6g013450, csav3_6g051940, csav3_2g010880, csav3_5g033790, csav3_3g018000

Lipid metabolism > lipid trafficking > endoplasmic reticulum-plastid lipid transfer > phospholipid transverse translocation > phospholipid scramblase (1):
csav3_4g004510

Identifier: 5.7.3.1
Parent bin: Lipid metabolism > lipid trafficking > endoplasmic reticulum-plastid lipid transfer
Child terms with annotated genes: Lipid metabolism > lipid trafficking > endoplasmic reticulum-plastid lipid transfer > phospholipid transverse translocation > ALA-ALIS flippase complex (13); Lipid metabolism > lipid trafficking > endoplasmic reticulum-plastid lipid transfer > phospholipid transverse translocation > phospholipid scramblase (1)
